Glutathione biosynthesis in Circaetus pectoralis

Class: Sulfur metabolism. Proteins placed by automatic annotation (unreviewed entries).

Sub-pathway: glutathione from L-cysteine and L-glutamate
Step 1 of 2: glutamate--cysteine ligase (EC 6.3.2.2). Genes: Gclc (CIRPEC_R02163, A0A7L3ZVF8)
  L-cysteine + L-glutamate + ATP = gamma-L-glutamyl-L-cysteine + ADP + phosphate + H(+) [RHEA:13285]
Step 2 of 2: glutathione synthase (EC 6.3.2.3). Genes: Gss (CIRPEC_R13177, A0A7L4A6H3)
  gamma-L-glutamyl-L-cysteine + glycine + ATP = glutathione + ADP + phosphate + H(+) [RHEA:13557]
  gamma-L-glutamyl-(2S)-2-aminobutanoate + glycine + ATP = ophthalmate + ADP + phosphate + H(+) [RHEA:72075]

Not placed at a step:
Other members. Genes: Gclm (CIRPEC_R00345, A0A7L3ZMC7)
